Glycolysis / Gluconeogenesis in unclassified Clostridiales 5 (metagenomic species pangenome msp_0723)
Subsystem of Gut microbiome atlas model msp_0723, a genome-scale metabolic model of unclassified Clostridiales 5 (metagenomic species pangenome msp_0723). It holds 17 reactions.
The model file names no subsystems; reactions are grouped by the subsystem or pathway that their identifiers have in BiGG, VMH, KEGG or MetaCyc, so a group may be only a fragment of its pathway.

1. ATP:oxaloacetate carboxy-lyase (transphosphorylating) (rxn00247), EC 4.1.1.49
   ATP + Oxaloacetate + H+ → ADP + CO2 + Phosphoenolpyruvate  (cytosol)

2. ATP:pyruvate O2-phosphotransferase (rxn00148), EC 2.7.1.40
   ADP + Phosphoenolpyruvate → ATP + Pyruvate  (cytosol)

3. pyruvate:thiamin diphosphate acetaldehydetransferase (rxn00011), EC 1.2.4.1, 2.2.1.6, 4.1.1.1
   Pyruvate + TPP + H+ → CO2 + 2-Hydroxyethyl-ThPP  (cytosol)

4. (S)-Lactate:NAD+ oxidoreductase (rxn00499), EC 1.1.1.27
   NADH + Pyruvate + H+ → NAD + L-Lactate  (cytosol)

5. pyruvate:ferredoxin 2-oxidoreductase (CoA-acetylating) (rxn13974), EC 1.2.7.1
   CoA + Pyruvate + 2 Oxidizedferredoxin → CO2 + Acetyl-CoA + 2 H+ + 2 Reducedferredoxin  (cytosol)

6. acetyl-CoA:enzyme N6-(dihydrolipoyl)lysine S-acetyltransferase (rxn01871), EC 2.3.1.12
   Acetyl-CoA + Dihydrolipoamide ⇌ CoA + S-Acetyldihydrolipoamide  (cytosol)

7. Ethanol:NADP+ oxidoreductase (rxn00536), EC 1.1.1.2, 1.1.1.71
   NADP + Ethanol ⇌ NADPH + H+ + Acetaldehyde  (cytosol)

8. Acetaldehyde:NAD+ oxidoreductase (rxn00506), EC 1.2.1.3, 1.2.1.5
   H2O + NAD + Acetaldehyde → NADH + Acetate + 2 H+  (cytosol)

9. alpha-D-Glucose 1-phosphate 1,6-phosphomutase (rxn00704), EC 5.4.2.2, 5.4.2.5
   Glucose-1-phosphate ⇌ D-glucose-6-phosphate  (cytosol)

10. alpha-D-Glucose 6-phosphate ketol-isomerase (rxn01977), EC 5.1.3.15, 5.3.1.9
   D-glucose-6-phosphate ⇌ beta-D-Glucose 6-phosphate  (cytosol)

11. beta-D-Glucose 6-phosphate ketol-isomerase (rxn02380), EC 5.3.1.9
   beta-D-Glucose 6-phosphate ⇌ D-fructose-6-phosphate  (cytosol)

12. D-Glyceraldehyde-3-phosphate ketol-isomerase (rxn00747), EC 5.3.1.1
   Glyceraldehyde3-phosphate ⇌ Glycerone-phosphate  (cytosol)

13. D-Glyceraldehyde-3-phosphate:NAD+ oxidoreductase(phosphorylating) (rxn00781), EC 1.2.1.12, 1.2.1.13, 1.2.1.59
   NAD + Phosphate + Glyceraldehyde3-phosphate ⇌ NADH + 1,3-Bisphospho-D-glycerate  (cytosol)

14. ATP:3-phospho-D-glycerate 1-phosphotransferase (rxn01100), EC 2.7.2.3
   ADP + 1,3-Bisphospho-D-glycerate → ATP + H+ + 3-Phosphoglycerate  (cytosol)

15. 2-Phospho-D-glycerate 2,3-phosphomutase (rxn01106), EC 5.4.2.1, 5.4.2.4
   2-Phospho-D-glycerate ⇌ 3-Phosphoglycerate  (cytosol)

16. alpha-D-Glucose 1-epimerase (rxn01171), EC 5.1.3.3
   D-Glucose ⇌ beta-D-Glucose  (cytosol)

17. ATP:D-glucose 6-phosphotransferase (rxn01169), EC 2.7.1.1, 2.7.1.2
   ATP + beta-D-Glucose → ADP + beta-D-Glucose 6-phosphate  (cytosol)